Glutamicibacter_sp__S1_bc1__testmultiplegenomes_RAST_fbamodel_SEED_model (TheMEMOLab/SalmonMicrobialGenomeAtlas_SMGA): Methane metabolism
Organism: Glutamicibacter sp.
6 reactions and 5 genes.
The model file names no subsystems; reactions are grouped by the subsystem or pathway that their identifiers have in BiGG, VMH, KEGG or MetaCyc, so a group may be only a fragment of its pathway.

1. D arabino hex 3 ulose 6 phosphate isomerase, EC 5.3.1.27
   D-arabino-6-Phospho-hex-3-ulose <-> D-fructose-6-phosphate  (cytosol_0)
   Genes: Glutamicibacter_sp._S1_bc1__testmultiplegenomes.RAST.CDS.2652

2. ATP:D-fructose-6-phosphate 1-phosphotransferase, EC 2.7.1.11
   ATP + D-fructose-6-phosphate -> ADP + H+ + D-fructose-1,6-bisphosphate  (cytosol_0)
   Genes: Glutamicibacter_sp._S1_bc1__testmultiplegenomes.RAST.CDS.807

3. D-Fructose-1,6-bisphosphate 1-phosphohydrolase, EC 3.1.3.11
   H2O + D-fructose-1,6-bisphosphate -> Phosphate + D-fructose-6-phosphate  (cytosol_0)
   Genes: Glutamicibacter_sp._S1_bc1__testmultiplegenomes.RAST.CDS.2749

4. D fructose 1 6 bisphosphate D glyceraldehyde 3 phosphate lyase glycerone phosphate forming, EC 4.1.2.13
   D-fructose-1,6-bisphosphate <-> Glycerone-phosphate + Glyceraldehyde3-phosphate  (cytosol_0)
   Genes: Glutamicibacter_sp._S1_bc1__testmultiplegenomes.RAST.CDS.2195

5. S-(hydroxymethyl)glutathione synthase, EC 4.4.1.22
   GSH + Formaldehyde <-> S-(Hydroxymethyl)glutathione  (cytosol_0)
   Genes: unknown gene

6. S-(hydroxymethyl)glutathione dehydrogenase, EC 1.-.-.-, 1.1.1.284
   NAD + S-(Hydroxymethyl)glutathione <-> NADH + H+ + S-Formylglutathione  (cytosol_0)
   Genes: Glutamicibacter_sp._S1_bc1__testmultiplegenomes.RAST.CDS.1793